Organism: Vaccinium macrocarpon
Source: MapMan bin assignment (PLAZA 5.0)

Genes assigned to this bin (1):
- vmacro01311

MapMan bin: Coenzyme metabolism > tetrahydrofolate metabolism > bifunctional dihydropterin diphosphokinase and dihydropteroate synthase
Identifier: 7.5.3
Parent bin: Coenzyme metabolism > tetrahydrofolate metabolism
